Organism: Cellulomonas xylanilytica. Proteins placed by automatic annotation (unreviewed entries).

Member: cytochrome-c oxidase (EC 7.1.1.9). Genes: ctaD1 (CXY01_02150, A0A510V3L2)
  4 Fe(II)-[cytochrome c] + O2 + 8 H(+)(in) = 4 Fe(III)-[cytochrome c] + 2 H2O + 4 H(+)(out) [RHEA:11436]

Pathway: oxidative phosphorylation (energy metabolism) in Cellulomonas xylanilytica.
